Pyrimidine degradation in Fuscovulum blasticum 285

Genome GCF_003071405.1 (Alphaproteobacteria); 6 of 7 orthologous groups present.

- SsuD, Pyrimidine monooxygenase RutA (COG2141; EC 1.14.99.46): B6K69_RS11350 (WP_108643857.1, 343 aa)
  (1) uracil + FMNH2 + NADH + O2 = (Z)-3-ureidoacrylate + FMN + NAD(+) + H2O + H(+). (2) thymine + FMNH2 + NADH + O2 = (Z)-2-methylureidoacrylate + FMN + NAD(+) + H2O + H(+)
- PncA, Ureidoacrylate amidohydrolase (COG1335; EC 3.5.1.110): B6K69_RS06095 (WP_108643154.1, 184 aa), B6K69_RS11360 (WP_108643859.1, 202 aa)
  (1) (Z)-3-ureidoacrylate + H2O + H(+) = (Z)-3-aminoacrylate + NH4(+) + CO2. (2) (Z)-2-methylureidoacrylate + H2O + H(+) = (Z)-2-methylaminoacrylate + NH4(+) + CO2
- RidA, Enamine deaminase RidA (COG0251; EC 3.5.99.10): B6K69_RS02525 (WP_108642659.1, 117 aa), B6K69_RS04265 (WP_181318279.1, 129 aa), B6K69_RS08570 (WP_107673296.1, 152 aa), B6K69_RS13320 (WP_107673631.1, 137 aa)
  (1) 2-iminobutanoate + H2O = 2-oxobutanoate + NH4(+). (2) 2-iminopropanoate + H2O = pyruvate + NH4(+)
- NfnB, Malonic semialdehyde reductase (COG0778; EC 1.1.1.298): B6K69_RS04470 (WP_108642930.1, 207 aa), B6K69_RS06530 (WP_108643207.1, 210 aa), B6K69_RS14955 (WP_108644359.1, 193 aa)
  3-hydroxypropanoate + NADP(+) = 3-oxopropanoate + NADPH + H(+)
- YdfG, 3-hydroxy acid dehydrogenase (COG4221; 1.1.1.298;EC 1.1.1.381): B6K69_RS04055 (WP_108642872.1, 249 aa)
  3-hydroxypropanoate + NADP(+) = 3-oxopropanoate + NADPH + H(+); L-allo-threonine + NADP(+) = aminoacetone + CO2 + NADPH
- RutF, NADH-flavin reductase (COG1853; EC 1.5.1.42): B6K69_RS12480 (WP_108644919.1, 170 aa), B6K69_RS15380 (WP_108644964.1, 191 aa)
  FMNH2 + NAD(+) = FMN + NADH + 2 H(+)
Not found in this genome: UraA (COG2233)
